A KEGG organism pathway
Organism: Serratia proteamaculans (Prokaryotes > Bacteria > Enterobacteria > Serratia)
Derived from the reference map by orthology, which does not show that the pathway is active here.

Reaction sequence 1:
1. L-Aspartate => 4-Phospho-L-aspartate. ATP + L-Aspartate <=> ADP + 4-Phospho-L-aspartate (R00480, EC 2.7.2.4). Catalysed by aspartate kinase: Spro_4479; bifunctional aspartokinase / homoserine dehydrogenase 1: Spro_0683; bifunctional aspartokinase / homoserine dehydrogenase 2: Spro_4785.
2. 4-Phospho-L-aspartate => L-Aspartate 4-semialdehyde. L-Aspartate 4-semialdehyde + Orthophosphate + NADP+ <=> 4-Phospho-L-aspartate + NADPH + H+ (R02291, EC 1.2.1.11). Catalysed by aspartate-semialdehyde dehydrogenase: Spro_4648.
3. L-Aspartate 4-semialdehyde => (2S,4S)-4-Hydroxy-2,3,4,5-tetrahydrodipicolinate. L-Aspartate 4-semialdehyde + Pyruvate <=> (2S,4S)-4-Hydroxy-2,3,4,5-tetrahydrodipicolinate + H2O (R10147, EC 4.3.3.7). Catalysed by 4-hydroxy-tetrahydrodipicolinate synthase: Spro_2222, Spro_3509.
4. (2S,4S)-4-Hydroxy-2,3,4,5-tetrahydrodipicolinate => 2,3,4,5-Tetrahydrodipicolinate. 2,3,4,5-Tetrahydrodipicolinate + NAD+ + H2O <=> (2S,4S)-4-Hydroxy-2,3,4,5-tetrahydrodipicolinate + NADH + H+ (R04198, EC 1.17.1.8). Catalysed by 4-hydroxy-tetrahydrodipicolinate reductase: Spro_0712. Alternatively: 2,3,4,5-Tetrahydrodipicolinate + NADP+ + H2O <=> (2S,4S)-4-Hydroxy-2,3,4,5-tetrahydrodipicolinate + NADPH + H+ (R04199, EC 1.17.1.8). Catalysed by 4-hydroxy-tetrahydrodipicolinate reductase: Spro_0712.
5. 2,3,4,5-Tetrahydrodipicolinate => N-Succinyl-2-L-amino-6-oxoheptanedioate. Succinyl-CoA + 2,3,4,5-Tetrahydrodipicolinate + H2O <=> CoA + N-Succinyl-2-L-amino-6-oxoheptanedioate (R04365, EC 2.3.1.117). Catalysed by 2,3,4,5-tetrahydropyridine-2,6-dicarboxylate N-succinyltransferase: Spro_3793.
6. N-Succinyl-2-L-amino-6-oxoheptanedioate <=> N-Succinyl-LL-2,6-diaminoheptanedioate. N-Succinyl-LL-2,6-diaminoheptanedioate + 2-Oxoglutarate <=> N-Succinyl-2-L-amino-6-oxoheptanedioate + L-Glutamate (R04475, EC 2.6.1.17). Catalysed by acetylornithine/N-succinyldiaminopimelate aminotransferase: Spro_4582.
7. N-Succinyl-LL-2,6-diaminoheptanedioate => LL-2,6-Diaminoheptanedioate. N-Succinyl-LL-2,6-diaminoheptanedioate + H2O <=> Succinate + LL-2,6-Diaminoheptanedioate (R02734, EC 3.5.1.18). Catalysed by succinyl-diaminopimelate desuccinylase: Spro_3501.
8. LL-2,6-Diaminoheptanedioate <=> meso-2,6-Diaminoheptanedioate (R02735, EC 5.1.1.7). Catalysed by diaminopimelate epimerase: Spro_0182.
9. meso-2,6-Diaminoheptanedioate => L-Lysine. meso-2,6-Diaminoheptanedioate <=> L-Lysine + CO2 (R00451, EC 4.1.1.20). Catalysed by diaminopimelate decarboxylase: Spro_3836.

Further reactions:
- meso-2,6-Diaminoheptanedioate => UDP-N-acetylmuramoyl-L-alanyl-gamma-D-glutamyl-meso-2,6-diaminopimelate. ATP + UDP-N-acetylmuramoyl-L-alanyl-D-glutamate + meso-2,6-Diaminoheptanedioate <=> ADP + Orthophosphate + UDP-N-acetylmuramoyl-L-alanyl-gamma-D-glutamyl-meso-2,6-diaminopimelate (R02788, EC 6.3.2.13). Catalysed by UDP-N-acetylmuramoyl-L-alanyl-D-glutamate--2,6-diaminopimelate ligase: Spro_0756.
- UDP-N-acetylmuramoyl-L-alanyl-gamma-D-glutamyl-meso-2,6-diaminopimelate => UDP-N-acetylmuramoyl-L-alanyl-D-glutamyl-6-carboxy-L-lysyl-D-alanyl-D-alanine. ATP + UDP-N-acetylmuramoyl-L-alanyl-gamma-D-glutamyl-meso-2,6-diaminopimelate + D-Alanyl-D-alanine <=> ADP + Orthophosphate + UDP-N-acetylmuramoyl-L-alanyl-D-glutamyl-6-carboxy-L-lysyl-D-alanyl-D-alanine (R04617, EC 6.3.2.10). Catalysed by UDP-N-acetylmuramoyl-tripeptide--D-alanyl-D-alanine ligase: Spro_0757.
- L-Homoserine <=> L-Aspartate 4-semialdehyde. L-Homoserine + NAD+ <=> L-Aspartate 4-semialdehyde + NADH + H+ (R01773, EC 1.1.1.3). Catalysed by bifunctional aspartokinase / homoserine dehydrogenase 1: Spro_0683; bifunctional aspartokinase / homoserine dehydrogenase 2: Spro_4785.
- L-Homoserine <=> L-Aspartate 4-semialdehyde. L-Homoserine + NADP+ <=> L-Aspartate 4-semialdehyde + NADPH + H+ (R01775, EC 1.1.1.3). Catalysed by bifunctional aspartokinase / homoserine dehydrogenase 1: Spro_0683; bifunctional aspartokinase / homoserine dehydrogenase 2: Spro_4785.

This pathway is Lysine biosynthesis - Serratia proteamaculans.
KEGG pathway spe00300
Class: Metabolism > Amino acid metabolism

Modules complete in this genome:
- Lysine biosynthesis, succinyl-DAP pathway, aspartate => lysine (M00016)
